# Lipid metabolism > lipid droplet-associated activities > associated factor (LDIP)

Organism: Asparagus officinalis
Source: MapMan bin assignment (PLAZA 5.0)

Genes assigned to this bin (1):
- evm.TU.AsparagusV1_08.2877.V1.1

Identifier: 5.9.6
Parent bin: Lipid metabolism > lipid droplet-associated activities
